Organism: Solanum melongena
Source: EggplantCyc enzyme list, placed on PMN pathways by enzyme name (computationally predicted pathway/genome database)

Reaction steps:
1. choline + dioxygen + 2 reduced ferredoxin [iron-sulfur] cluster + 2 H+ => betaine aldehyde hydrate + H2O + 2 oxidized ferredoxin [iron-sulfur] cluster (EC 1.14.15.7)
   enzyme: choline monooxygenase, encoded by SME2.5_00354.1_G00011.1, SME2.5_00354.1_G00012.1
2. betaine aldehyde hydrate <=> betaine aldehyde + H2O (spontaneous)
3. betaine aldehyde + NAD+ + H2O => 2 H+ + glycine betaine + NADH (EC 1.2.1.8)
   enzyme: betaine aldehyde dehydrogenase, encoded by SME2.5_14873.1_G00001.1, SME2.5_00110.1_G00020.1

Genes (4): SME2.5_00354.1_G00011.1, SME2.5_00354.1_G00012.1, SME2.5_14873.1_G00001.1, SME2.5_00110.1_G00020.1

The pathway described above is: glycine betaine biosynthesis III (plants)

Identifier: PWY1F-353
Synonyms: glycine betaine biosynthesis
Pathway class: Betaine Biosynthesis
Linked pathways: choline -> choline biosynthesis I
Evidence in the reference record: computational

Summary (from the reference record of this pathway):
General background Glycine betaine (N,N,N-trimethylglycine) is a very efficient osmolyte found in a wide range of bacteria and plants, where it is accumulated at high cytoplasmic concentrations in response to osmotic stress, to act as an osmoprotectant. In addition to its osmoprotectant activity, glycine betaine is also a potent protectant against mutagenic compounds [PMID 12730887, 15802867] and radiation-induced damage [PMID 12841603]. Glycine betaine can either be taken up directly from the environment, or synthesized. A common biosynthesis pathway for glycine betaine is from choline, utilizing a two-step pathway with betaine aldehyde as intermediate. This pathway is conserved in bacteria and plants, but shows divergence in the enzymes involved. Gram-negative bacteria, Gram-positive bacteria and higher plants all use a betaine aldehyde dehydrogenase (EC 1.2.1.8) to catalyze the conversion of betaine aldehyde to glycine betaine. The choline-to-betaine aldehyde reaction, however, is divergent: Gram-negative bacteria such as E. coli, Pseudomonas aeruginosa, and Synorhizobium meliloti utilize a choline dehydrogenase (EC 1.1.99.1) (see glycine betaine biosynthesis I (Gram-negative bacteria)), Gram-positive bacteria, such as Bacillus subtilis, use an alcohol dehydrogenase (EC 1.1.1.1) (see glycine betaine biosynthesis II (Gram-positive bacteria)), while high plants use a choline monooxygenase (EC 1.14.15.7) (this pathway). Certain Gram-positive bacteria, such as Arthrobacter pascens and Arthrobacter globiformis, as well as the fungus Cylindrocarpon didymun, use yet another enzyme to catalyze this conversion: they use a soluble choline oxidase that catalyzes both steps (see choline degradation II). There exists at least one more variation for the synthesis of glycine betaine, which is found in several halotolerant bacteria. The pathway was found in Halorhodospira halochloris (previously known as Ectothiorhodospira halochloris) and several other organisms, which synthesize glycine betaine from glycine through a series of methylation reactions [PMID 10896953] (see glycine betaine biosynthesis IV (from glycine)). However, since methylation reactions are among the most energy-consuming processes in nature (the regeneration of one active methyl group of S-adenosylmethionine costs the cell 12 ATP equivalents), it is not surprising that this pathway is less common. About this pathway Glycine betain biosynthesis in plants differs from that in bacteria and animal. Plants convert choline to betaine aldehyde by the activity of choline monooxygenase, a Rieske type iron-sulfur-containing enzyme, whereas bacteria and animals catalyze this reaction utilizing either choline dehydrogenase or choline oxidase. The two enzymes of this pathway have been characterized in plants including spinach and sugar beet. Arabidopsis is generally considered a non-glycine betaine accumulating plant [PMID 12192001], yet data suggests the endogenous glycine betaine level can be induced by cold acclimation and water stress [PMID 11378169].
